MapMan bin: RNA biosynthesis > RNA polymerase II-dependent transcription > transcription co-activation > MEDIATOR complex > head module > component MED30
Species: Utricularia gibba
Database: MapMan bin assignment (PLAZA 5.0)
Identifier: 15.3.4.4.1.10
Parent bin: RNA biosynthesis > RNA polymerase II-dependent transcription > transcription co-activation > MEDIATOR complex > head module

Genes assigned to this bin (1):
- unitig_32.g10935
